Pathway: Pinene, camphor and geraniol degradation - Corynebacterium hansenii
KEGG pathway chan00907
Organism: Corynebacterium hansenii (Prokaryotes > Bacteria > Actinomycetota > Corynebacterium)
Derived from the reference map by orthology, which does not show that the pathway is active here.
Class: Metabolism > Metabolism of terpenoids and polyketides

Reactions:
* (2E)-5-Methylhexa-2,4-dienoyl-CoA => 3-Hydroxy-5-methylhex-4-enoyl-CoA. (2E)-5-Methylhexa-2,4-dienoyl-CoA + H2O <=> 3-Hydroxy-5-methylhex-4-enoyl-CoA (R08093, EC 4.2.1.17). Catalysed by enoyl-CoA hydratase: echA4 (CHAN_11535); 3-hydroxyacyl-CoA dehydrogenase / enoyl-CoA hydratase / 3-hydroxybutyryl-CoA epimerase: fadB1 (CHAN_04180), fadJ (CHAN_13080).
* 3-Hydroxy-5-methylhex-4-enoyl-CoA => 5-Methyl-3-oxo-4-hexenoyl-CoA. 3-Hydroxy-5-methylhex-4-enoyl-CoA + NAD+ <=> 5-Methyl-3-oxo-4-hexenoyl-CoA + NADH + H+ (R08094, EC 1.1.1.35). Catalysed by 3-hydroxyacyl-CoA dehydrogenase / enoyl-CoA hydratase / 3-hydroxybutyryl-CoA epimerase: fadB1, fadJ.
* cis-2-Methyl-5-isopropylhexa-2,5-dienoyl-CoA => 3-Hydroxy-2,6-dimethyl-5-methylene-heptanoyl-CoA. cis-2-Methyl-5-isopropylhexa-2,5-dienoyl-CoA + H2O <=> 3-Hydroxy-2,6-dimethyl-5-methylene-heptanoyl-CoA (R06411, EC 4.2.1.17). Catalysed by enoyl-CoA hydratase: echA4; 3-hydroxyacyl-CoA dehydrogenase / enoyl-CoA hydratase / 3-hydroxybutyryl-CoA epimerase: fadB1, fadJ.
* trans-2-Methyl-5-isopropylhexa-2,5-dienoyl-CoA => 3-Hydroxy-2,6-dimethyl-5-methylene-heptanoyl-CoA. trans-2-Methyl-5-isopropylhexa-2,5-dienoyl-CoA + H2O <=> 3-Hydroxy-2,6-dimethyl-5-methylene-heptanoyl-CoA (R06412, EC 4.2.1.17). Catalysed by enoyl-CoA hydratase: echA4; 3-hydroxyacyl-CoA dehydrogenase / enoyl-CoA hydratase / 3-hydroxybutyryl-CoA epimerase: fadB1, fadJ.
